Organism: Asparagus officinalis
Source: MapMan bin assignment (PLAZA 5.0)

Genes assigned to this bin (2):
- evm.TU.AsparagusV1_01.3298.V1.1
- evm.TU.AsparagusV1_05.1510.V1.1

MapMan bin: Amino acid metabolism > biosynthesis > aspartate family > asparagine > asparagine aminotransaminase
Identifier: 4.1.2.1.3
Parent bin: Amino acid metabolism > biosynthesis > aspartate family > asparagine
